Carbohydrate-active enzymes of one genome, by CAZy family (locus or protein name [GenBank protein]).
Glycoside Hydrolases (GH) in 40 proteins; GlycosylTransferases (GT) in 29 proteins; Polysaccharide Lyases (PL) in 1 proteins; Carbohydrate Esterases (CE) in 2 proteins; Carbohydrate-Binding Modules (CBM) in 8 proteins

GH1 (9): NCTC10812_00315 (Bglh_2) [VEI31117.1]; NCTC10812_01372 (BglA) [VEI34044.1]; NCTC10812_00319 (Bglc_1) [VEI31129.1]; NCTC10812_02758 (Bglc_3) [VEI36840.1]; NCTC10812_00389 (Bglh_3) [VEI31338.1]; NCTC10812_00327 (Bglc_2) [VEI31156.1]; NCTC10812_00547 (Gmud_1) [VEI31811.1]; NCTC10812_00020 (Bglh_1) [VEI30287.1]; NCTC10812_00685 (Gmud_2) [VEI32211.1]
GH3 (2): NCTC10812_00588 (Bglx_1) [VEI31928.1]; NCTC10812_01113 (Bglx_2) [VEI33474.1]
GH4 (3): NCTC10812_02268 (Chbf_2) [VEI35884.1]; NCTC10812_01355 (Chbf_1) [VEI34009.1]; NCTC10812_02273 (Chbf_3) [VEI35894.1]
GH5+CBM92 (1): NCTC10812_02437 [VEI36204.1]
GH13 (2): NCTC10812_00437 (Mall_2) [VEI31485.1]; NCTC10812_00430 (Mall_1) [VEI31461.1]
GH16 (1): NCTC10812_02689 (GlcA) [VEI36705.1]
GH18 (1): NCTC10812_00112 (ChiD) [VEI30567.1]
GH23 (1): NCTC10812_02041 (SlT) [VEI35431.1]
GH31 (1): NCTC10812_00830 (YicI) [VEI32628.1]
GH38 (3): NCTC10812_00384 (Mngb_2) [VEI31321.1]; NCTC10812_00481 (Mngb_3) [VEI31615.1]; NCTC10812_00308 (Mngb_1) [VEI31094.1]
GH46 (1): NCTC10812_00576 (CsN) [VEI31890.1]
GH65 (2): NCTC10812_00401 (TrepP) [VEI31374.1]; NCTC10812_00436 (KojP) [VEI31482.1]
GH73 (4): NCTC10812_01816 (Lytg_3) [VEI34958.1]; NCTC10812_02294 (LytM) [VEI35937.1]; NCTC10812_01777 (Lytg_2) [VEI34872.1]; NCTC10812_01776 (Lytg_1) [VEI34870.1]
GH73+CBM50+CBM50+CBM50+CBM50+CBM50 (1): NCTC10812_02703 [VEI36737.1]
GH92 (1): NCTC10812_00305 [VEI31085.1]
GH94 (1): NCTC10812_01114 [VEI33477.1]
GH125 (1): NCTC10812_00307 [VEI31091.1]
GH170 (3): NCTC10812_01226 [VEI33755.1]; NCTC10812_01122 [VEI33508.1]; NCTC10812_00329 [VEI31162.1]
GT2 (7): NCTC10812_02070 (SunS) [VEI35489.1]; NCTC10812_02570 (Hyad_2) [VEI36473.1]; NCTC10812_02004 (Kfoc_3) [VEI35352.1]; NCTC10812_02003 (Kfoc_2) [VEI35350.1]; NCTC10812_01807 (Kfoc_1) [VEI34940.1]; NCTC10812_02742 (CrtQ) [VEI36809.1]; NCTC10812_01806 (Hyad_1) [VEI34938.1]
GT4 (14): NCTC10812_01726 (fragment) [VEI34767.1]; NCTC10812_01364 (fragment) [VEI34027.1]; NCTC10812_01720 [VEI34756.1]; NCTC10812_01727 (fragment) [VEI34769.1]; NCTC10812_00285 (Pimb_1) [VEI31027.1]; NCTC10812_01363 (fragment) [VEI34025.1]; NCTC10812_02558 (Pimb_3) [VEI36449.1]; NCTC10812_02666 (Pimb_4) [VEI36656.1]; NCTC10812_02674 (CotsA) [VEI36674.1]; NCTC10812_02557 (Pimb_2) [VEI36447.1]; NCTC10812_00314 (Tage_2) [VEI31114.1]; NCTC10812_02667 [VEI36658.1]; NCTC10812_00286 (MshA) [VEI31030.1]; NCTC10812_00027 (Tage_1) [VEI30308.1]
GT4+GT4 (1): NCTC10812_00289 [VEI31039.1]
GT26 (1): NCTC10812_02516 (TagA) [VEI36364.1]
GT28 (1): NCTC10812_00810 (MurG) [VEI32580.1]
GT51 (2): NCTC10812_02207 (Pona_2) [VEI35764.1]; NCTC10812_00924 (Pona_1) [VEI32926.1]
GT119 (3): NCTC10812_01819 (FtsW) [VEI34965.1]; NCTC10812_02402 (Roda_1) [VEI36136.1]; NCTC10812_02411 (Roda_2) [VEI36154.1]
PL9 (1): NCTC10812_01574 [VEI34444.1]
CE4 (1): NCTC10812_00632 (PdaA) [VEI32059.1]
CE9 (1): NCTC10812_01926 (NagA) [VEI35188.1]
CBM6 (1): NCTC10812_01421 [VEI34143.1]
CBM13+CBM13 (1): NCTC10812_02421 [VEI36172.1]
CBM34+GH13 (1): NCTC10812_00431 (BbmA) [VEI31464.1]
CBM50+CBM50 (1): NCTC10812_02517 (Yoch_3) [VEI36366.1]
CBM50+CBM50+CBM50 (1): NCTC10812_00691 (Iap_2) [VEI32232.1]
CBMnc+GH92 (1): NCTC10812_00385 [VEI31324.1]

Name of this entry: Listeria grayi NCTC 10812.